S-adenosyl-L-methionine biosynthesis in Poritiphilus flavus

Class: Amino-acid biosynthesis. Proteins placed by automatic annotation (unreviewed entries).

Sub-pathway: S-adenosyl-L-methionine from L-methionine
Step 1 of 1: methionine adenosyltransferase (EC 2.5.1.6). Genes: metK (GTQ38_18165, A0A6L9EGY6)
  L-methionine + ATP + H2O = S-adenosyl-L-methionine + phosphate + diphosphate [RHEA:21080]
